# Amino acid metabolism > degradation > branched-chain amino acid > branched-chain alpha-keto acid dehydrogenase complex

Organism: Allium sativum
Source: MapMan bin assignment (PLAZA 5.0)

Amino acid metabolism > degradation > branched-chain amino acid > branched-chain alpha-keto acid dehydrogenase complex > E1 2-oxoisovalerate dehydrogenase subcomplex (3):
Asa5G02763, Asa3G03153, Asa4G04088

Amino acid metabolism > degradation > branched-chain amino acid > branched-chain alpha-keto acid dehydrogenase complex > dihydrolipoamide dehydrogenase component E3 (3):
- Asa3G01607
- Asa6G00064
- Asa6G02163

Identifier: 4.2.7.2
Parent bin: Amino acid metabolism > degradation > branched-chain amino acid
Child terms with annotated genes: Amino acid metabolism > degradation > branched-chain amino acid > branched-chain alpha-keto acid dehydrogenase complex > E1 2-oxoisovalerate dehydrogenase subcomplex (3); Amino acid metabolism > degradation > branched-chain amino acid > branched-chain alpha-keto acid dehydrogenase complex > dihydrolipoamide dehydrogenase component E3 (3)
